RNA polymerase in Oricola thermophila MEBiC13590

Genome GCF_013358405.1 (Alphaproteobacteria); 7 of 16 orthologous groups present.

- RpoA, DNA-directed RNA polymerase, alpha subunit/40 kD subunit (COG0202): HTY61_RS06975 (WP_175276111.1, 336 aa)
- RpoB, DNA-directed RNA polymerase, beta subunit/140 kD subunit (COG0085): HTY61_RS07135 (WP_175276141.1, 1381 aa)
- RpoC, DNA-directed RNA polymerase, beta' subunit/160 kD subunit (COG0086): HTY61_RS07130 (WP_175276140.1, 1401 aa)
- RpoD, DNA-directed RNA polymerase, sigma subunit (sigma70/sigma32) (COG0568): HTY61_RS00050 (WP_175274863.1, 299 aa), HTY61_RS10240 (WP_175276694.1, 677 aa), HTY61_RS17505 (WP_175278004.1, 288 aa)
- RpoE, DNA-directed RNA polymerase specialized sigma subunit, sigma24 family (COG1595): HTY61_RS02715 (WP_175275351.1, 195 aa), HTY61_RS06695 (WP_175276058.1, 295 aa), HTY61_RS11490 (WP_175276920.1, 263 aa), HTY61_RS11500 (WP_175276922.1, 189 aa), HTY61_RS13385 (WP_175277272.1, 189 aa)
- RpoN, DNA-directed RNA polymerase specialized sigma subunit, sigma54 homolog (COG1508): HTY61_RS14365 (WP_175277444.1, 505 aa)
- RpoZ, DNA-directed RNA polymerase, subunit K/omega (COG1758): HTY61_RS08490 (WP_175276380.1, 125 aa)
Not found in this genome: RpoE (COG3343), RpoEps (COG5503), RpoF (COG1460), FliA (COG1191), RPB5 (COG2012), RPB7 (COG1095), RPB9 (COG1594), RPB11 (COG1761), RPC10 (COG1996)
